Organism: Marchantia polymorpha
Source: MapMan bin assignment (MapMan store resource 538)

Genes assigned to this bin (1):
- yp_009479659.1

MapMan bin: Protein biosynthesis > organelle machinery > plastidial ribosome biogenesis > large ribosomal subunit proteome > component uL23c
Identifier: 17.6.2.2.21
Parent bin: Protein biosynthesis > organelle machinery > plastidial ribosome biogenesis > large ribosomal subunit proteome
